TWIK related potassium channel (TREK)

Organism: Xenopus tropicalis
Source: Reactome R-XTR-1299503; GO: potassium ion transmembrane transport (GO:0071805)

Inferred computationally, by protein orthology, from the curated human pathway; names of forms and residue numbers follow that pathway's proteins.

Parent pathway: Tandem pore domain potassium channels

Evidence (PubMed): 19840997

Steps:

(1) Activation of TWIK-related K+ channel (TREK)
K+ [cytosol] -> K+ [extracellular region]
Catalyst: TREK homodimers [plasma membrane], potassium channel activity
Where:
  TREK homodimers = complex of 2 TREK members
  TREK members = any of KCNK10, KCNK2, KCNK4
Evidence (PubMed): 19536465, 20410120, 19840997, 20133877

Participating genes (3): kcnk10, kcnk2, kcnk4